MapMan bin: Protein biosynthesis > ribosome biogenesis > small ribosomal subunit (SSU) > SSU proteome > component RPS23
Species: Eucalyptus grandis
Database: MapMan bin assignment (PLAZA 5.0)
Identifier: 17.1.3.1.24
Parent bin: Protein biosynthesis > ribosome biogenesis > small ribosomal subunit (SSU) > SSU proteome

Genes assigned to this bin (2):
- LOC104426537 (40S ribosomal protein S23)
- LOC104426527 (40S ribosomal protein S23)
